CTP biosynthesis via salvage pathway in Dickeya parazeae Ech586

Class: Pyrimidine metabolism. Proteins placed by automatic annotation (unreviewed entries).

Sub-pathway: CTP from cytidine
Step 1 of 3: uridine/cytidine kinase (EC 2.7.1.48). Genes: udk (Dd586_1231, D2BVG1)
  uridine + ATP = UMP + ADP + H(+) [RHEA:16825]
  cytidine + ATP = CMP + ADP + H(+) [RHEA:24674]
